S-adenosylmethioninamine biosynthesis in Lodderomyces elongisporus NRRL YB-4239

Class: Amine and polyamine biosynthesis. Proteins placed by automatic annotation (unreviewed entries).

Other members. Genes: LELG_03726 (A5E289)
